EMBL GEMs Gloeobacter kilaueensis JS1: Threonine and Lysine Metabolism
Organism: Gloeobacter kilaueensis JS1
12 reactions and 15 genes.
The model file names no subsystems; reactions are grouped by the subsystem or pathway that their identifiers have in BiGG, VMH, KEGG or MetaCyc, so a group may be only a fragment of its pathway.

reaction | equation | compartment | EC | gene rule | PMID
ASPK: Aspartate kinase | L-Aspartate + ATP ⇌ 4-Phospho-L-aspartate + ADP | cytosol | 2.7.2.4 | WP_023174981.1 | -
ATHRDHr: L-allo-threonine dehydrogenase | L-Allo-threonine + NADP+ ⇌ L-2-Amino-3-oxobutanoate + H+ + NADPH | cytosol | 1.1.1.381 | WP_023172835.1 or WP_023172843.1 | -
DHDPS: Dihydrodipicolinate synthase | L-Aspartate 4-semialdehyde + Pyruvate → 2,3-Dihydrodipicolinate + H+ + 2 H2O | cytosol | - | WP_051382970.1 | -
DHDPRy: Dihydrodipicolinate reductase (NADPH) | 2,3-Dihydrodipicolinate + H+ + NADPH → NADP+ + 2,3,4,5-Tetrahydrodipicolinate | cytosol | 1.3.1.26 | WP_023175045.1 | -
THDPS: Tetrahydrodipicolinate succinylase | H2O + Succinyl-CoA + 2,3,4,5-Tetrahydrodipicolinate → CoA + N-Succinyl-2-L-amino-6-oxoheptanedioate | cytosol | 2.3.1.117 | WP_023171753.1 | -
SDPTA: Succinyldiaminopimelate transaminase | 2-Oxoglutarate + N-Succinyl-LL-2,6-diaminoheptanedioate ⇌ L-Glutamate + N-Succinyl-2-L-amino-6-oxoheptanedioate | cytosol | 2.6.1.17 | WP_023172484.1 or WP_023173384.1 or WP_023174867.1 | -
HSK: Homoserine kinase | ATP + L-Homoserine → ADP + H+ + O-Phospho-L-homoserine | cytosol | 2.7.1.39 | WP_041244672.1 | -
THRS: Threonine synthase | H2O + O-Phospho-L-homoserine → Phosphate + L-Threonine | cytosol | 4.2.3.1 | WP_023174017.1 or WP_023174244.1 | -
SDPDS: Succinyl-diaminopimelate desuccinylase | H2O + N-Succinyl-LL-2,6-diaminoheptanedioate → LL-2,6-Diaminoheptanedioate + Succinate | cytosol | 3.5.1.18 | - | -
DAPE: Diaminopimelate epimerase | LL-2,6-Diaminoheptanedioate ⇌ Meso-2,6-Diaminoheptanedioate | cytosol | 5.1.1.7 | WP_041243782.1 | -
DAPDC: Diaminopimelate decarboxylase | Meso-2,6-Diaminoheptanedioate + H+ → CO2 + L-Lysine | cytosol | 4.1.1.20 | WP_023175159.1 | -
LYSDC: Lysine decarboxylase | H+ + L-Lysine → 1,5-Diaminopentane + CO2 | cytosol | 4.1.1.18 | WP_071824776.1 | -

Genes: WP_023174981.1, WP_023172835.1, WP_023172843.1, WP_023175159.1, WP_041243782.1, WP_023175045.1, WP_051382970.1, WP_041244672.1, WP_071824776.1, WP_023172484.1, WP_023173384.1, WP_023174867.1, WP_023171753.1, WP_023174017.1, WP_023174244.1